Flagellar assembly - Klebsiella quasipneumoniae
KEGG pathway kqu02040
Organism: Klebsiella quasipneumoniae (Prokaryotes > Bacteria > Enterobacteria > Klebsiella)
Genes are placed on KEGG's reference pathway by orthology. The organism may not use every step.
Class: Cellular Processes > Cell motility

## Genes
* AVR78_21225: cystine ABC transporter substrate-binding protein [K02424]
* AVR78_01245: RNA polymerase sigma factor RpoD [K03086]
* AVR78_01915: RNA polymerase factor sigma-54 [K03092]
